guanine and guanosine salvage II

Organism: Zea mays Il14H
Source: MaizeGDB_E2P2_Il14H E2P2 pathway table (computationally predicted pathway/genome database)

Reactions in order:
1. guanosine + H2O => D-ribofuranose + guanine (EC 3.2.2.1; RXN0-366)
   enzyme: purine nucleosidase, encoded by Zm00028ab097940
2. guanine + 5-phospho-α-D-ribose 1-diphosphate => GMP + diphosphate (EC 2.4.2.8; GUANPRIBOSYLTRAN-RXN)
   enzyme: hypoxanthine phosphoribosyltransferase, encoded by Zm00028ab290540

Genes (2): Zm00028ab097940, Zm00028ab290540

Identifier: PWY-6599
Pathway class: Guanine and Guanosine Salvage
Evidence in the reference record: computational

Summary (from the reference record of this pathway):
Many organisms can synthesize guanosine nucleotides de novo. In that route GMP (GMP) is synthesized via inosine-5'-phosphate (IMP) and xanthosine-5-phosphate (XMP), which is converted to GMP by the action of GMP synthetase, an enzyme that can use either glutamine or ammonia as substrate (see guanosine nucleotides de novo biosynthesis). Note that the free base guanine or the ribonucleoside guanosine are not produced via the de novo pathway. Many organisms also use salvage enzymes to obtain purine bases and nucleosides and convert them to the corresponding nucleotides. The pathway described here is used by both prokaryotic and eukaryotic organisms for this purpose. For example, all parasitic protozoa (e.g. Plasmodium, Toxoplasma, Leishmania, Trypanosoma) lack the ability to synthesize purine nucleotides de novoand use this salvage pathway to convert purine bases and nucleosides obtained from their hosts to the corresponding nucleotides [PMID 3920982, 6316234]. After their uptake by specific transporters [PMID 7443300, 10743614] the purine nucleosides are first hydrolyzed to ribose and a base by nucleoside hydrolases. The bases are then converted to the concomitant nucleotides by xanthine-guanine phosphoribosyltransferase, which utilizes 5-phospho-α-D-ribose 1-diphosphate to convert the free base to the mononucleotide GMP. Nucleoside hydrolases from parasites are attractive drug targets against parasitic protozoa since no such activity has been reported thus far in mammalian cells [PMID 6396514]. The pathway has also been described in green plants. Other routes from guanosine to GMP are described in guanine and guanosine salvage I and guanine and guanosine salvage III.
